Galactose metabolism in Streptomyces lydicus

Class: Carbohydrate metabolism. Proteins placed by automatic annotation (unreviewed entries).

Member: galactokinase (EC 2.7.1.6). Genes: galK (SL103_03605, A0A1D7VFB0)
  alpha-D-galactose + ATP = alpha-D-galactose 1-phosphate + ADP + H(+) [RHEA:13553]
Member: UDP-glucose--hexose-1-phosphate uridylyltransferase (EC 2.7.7.12). Genes: SL103_03595 (A0A1D7VFA3)
  alpha-D-galactose 1-phosphate + UDP-alpha-D-glucose = alpha-D-glucose 1-phosphate + UDP-alpha-D-galactose [RHEA:13989]
Member: UDP-glucose 4-epimerase (EC 5.1.3.2). Genes: SL103_03600 (A0A1D7VF99), SL103_04420 (A0A1D7VFV6)
  UDP-alpha-D-glucose = UDP-alpha-D-galactose [RHEA:22168]
